Butanoate metabolism - Luteibacter aegosomaticola
KEGG pathway laes00650
Organism: Luteibacter aegosomaticola (Prokaryotes > Bacteria > other Gammaproteobacteria > Luteibacter)
Genes are placed on KEGG's reference pathway by orthology. The organism may not use every step.
Class: Metabolism > Carbohydrate metabolism

Ketone body biosynthesis, acetyl-CoA => acetoacetate/3-hydroxybutyrate/acetone (module M00088, partly present):
1. Acetyl-CoA <=> Acetoacetyl-CoA. 2 Acetyl-CoA <=> CoA + Acetoacetyl-CoA (R00238, EC 2.3.1.9). Catalysed by acetyl-CoA C-acetyltransferase: L2Y96_15755, L2Y96_21695.
2. Acetoacetyl-CoA + Acetyl-CoA => (S)-3-Hydroxy-3-methylglutaryl-CoA. Reaction R01978. No gene is listed for this step.
3. (S)-3-Hydroxy-3-methylglutaryl-CoA => Acetoacetate + Acetyl-CoA. (S)-3-Hydroxy-3-methylglutaryl-CoA <=> Acetyl-CoA + Acetoacetate (R01360, EC 4.1.3.4). Catalysed by hydroxymethylglutaryl-CoA lyase: L2Y96_15165.
4. Acetoacetate <=> (R)-3-Hydroxybutanoate. (R)-3-Hydroxybutanoate + NAD+ <=> Acetoacetate + NADH + H+ (R01361, EC 1.1.1.30). Catalysed by 3-hydroxybutyrate dehydrogenase: L2Y96_00660.
5. From the product of step 3: Acetoacetate => Acetone. Reaction R01366. No gene is listed for this step.

Further reactions:
  4-Aminobutanoate <=> Succinate semialdehyde. 4-Aminobutanoate + 2-Oxoglutarate <=> Succinate semialdehyde + L-Glutamate (R01648, EC 2.6.1.19). Catalysed by 4-aminobutyrate aminotransferase / (S)-3-amino-2-methylpropionate transaminase / 5-aminovalerate transaminase: L2Y96_17270.
  Acetoacetate <=> Acetoacetyl-CoA. Succinyl-CoA + Acetoacetate <=> Succinate + Acetoacetyl-CoA (R00410, EC 2.8.3.5). Catalysed by 3-oxoacid CoA-transferase subunit A: L2Y96_13560; 3-oxoacid CoA-transferase subunit B: L2Y96_13565.
  Succinate <=> Fumarate. Quinone + Succinate <=> Hydroquinone + Fumarate (R02164, EC 1.3.5.1). Catalysed by succinate dehydrogenase flavoprotein subunit: sdhA (L2Y96_09740); succinate dehydrogenase iron-sulfur subunit: L2Y96_09745; succinate dehydrogenase cytochrome b subunit: sdhC (L2Y96_09730); succinate dehydrogenase membrane anchor subunit: sdhD (L2Y96_09735).
  Pyruvate => (S)-2-Acetolactate. (S)-2-Acetolactate + CO2 <=> 2 Pyruvate (R00226, EC 2.2.1.6). Catalysed by acetolactate synthase I/II/III large subunit: ilvB (L2Y96_21350); acetolactate synthase I/III small subunit: ilvN (L2Y96_21355).
  Crotonoyl-CoA => Butanoyl-CoA. Butanoyl-CoA + NAD+ <=> Crotonoyl-CoA + NADH + H+ (R01171, EC 1.3.1.44). Catalysed by enoyl-[acyl-carrier protein] reductase / trans-2-enoyl-CoA reductase (NAD+): L2Y96_14555.
  Crotonoyl-CoA <=> (S)-3-Hydroxybutanoyl-CoA. (S)-3-Hydroxybutanoyl-CoA <=> Crotonoyl-CoA + H2O (R03026, EC 4.2.1.150, 4.2.1.17). Catalysed by short-chain-enoyl-CoA hydratase: L2Y96_05810; 3-hydroxyacyl-CoA dehydrogenase / enoyl-CoA hydratase / 3-hydroxybutyryl-CoA epimerase: L2Y96_09255.
  (S)-3-Hydroxybutanoyl-CoA <=> Acetoacetyl-CoA. (S)-3-Hydroxybutanoyl-CoA + NAD+ <=> Acetoacetyl-CoA + NADH + H+ (R01975, EC 1.1.1.35). Catalysed by 3-hydroxyacyl-CoA dehydrogenase / enoyl-CoA hydratase / 3-hydroxybutyryl-CoA epimerase: L2Y96_09255; 3-hydroxyacyl-CoA dehydrogenase: L2Y96_11080.
  (S)-3-Hydroxybutanoyl-CoA <=> (R)-3-Hydroxybutanoyl-CoA (R03276, EC 5.1.2.3). Catalysed by 3-hydroxyacyl-CoA dehydrogenase / enoyl-CoA hydratase / 3-hydroxybutyryl-CoA epimerase: L2Y96_09255.
  (R)-3-Hydroxybutanoyl-CoA <=> Acetoacetyl-CoA. (R)-3-Hydroxybutanoyl-CoA + NADP+ <=> Acetoacetyl-CoA + NADPH + H+ (R01977, EC 1.1.1.36). Catalysed by acetoacetyl-CoA reductase: phbB (L2Y96_07240).
  (R)-3-Hydroxybutanoyl-CoA <=> Poly-beta-hydroxybutyrate. n (R)-3-Hydroxybutanoyl-CoA <=> Poly-beta-hydroxybutyrate + n CoA (R04254, EC 2.3.1.304). Catalysed by poly[(R)-3-hydroxyalkanoate] polymerase subunit PhaC: L2Y96_14115.
  Poly-beta-hydroxybutyrate <=> (R)-3-((R)-3-Hydroxybutanoyloxy)butanoate. Poly-beta-hydroxybutyrate + H2O <=> Poly[(R)-3-hydroxybutanoate]x + (R)-3-((R)-3-Hydroxybutanoyloxy)butanoate (R05118, EC 3.1.1.75). Catalysed by poly(3-hydroxybutyrate) depolymerase: phaZ (L2Y96_17525).
  (R)-3-((R)-3-Hydroxybutanoyloxy)butanoate <=> (R)-3-Hydroxybutanoate. (R)-3-((R)-3-Hydroxybutanoyloxy)butanoate + H2O <=> 2 (R)-3-Hydroxybutanoate (R00048, EC 3.1.1.22). Catalysed by hydroxybutyrate-dimer hydrolase: L2Y96_08940.
  2-Hydroxyglutarate <=> 2-Hydroxyglutaryl-CoA. Acetyl-CoA + 2-Hydroxyglutarate <=> Acetate + 2-Hydroxyglutaryl-CoA (R04000, EC 2.8.3.12). Catalysed by glutaconate CoA-transferase, subunit A: L2Y96_21290; glutaconate CoA-transferase, subunit B: L2Y96_21295.
  Succinyl-CoA <=> Succinate. Succinyl-CoA + Acetate <=> Acetyl-CoA + Succinate (R10343, EC 2.8.3.18). Catalysed by succinyl-CoA:acetate CoA-transferase: L2Y96_05775.
